# Cellular respiration > glycolysis > cytosolic glycolysis > fructose-bisphosphate aldolase (FBA)

Organism: Solanum tuberosum
Source: MapMan bin assignment (PLAZA 5.0)

Genes assigned to this bin (3):
- PGSC0003DMG400022263
- PGSC0003DMG400028261
- LOC102577667 (fructose-bisphosphate aldolase 6)

Identifier: 2.1.1.2
Parent bin: Cellular respiration > glycolysis > cytosolic glycolysis
